Gut microbiome atlas model msp_0545: Lysine biosynthesis
Organism: Pseudoflavonifractor sp. An184 (metagenomic species pangenome msp_0545)
13 reactions.
The model file names no subsystems; reactions are grouped by the subsystem or pathway that their identifiers have in BiGG, VMH, KEGG or MetaCyc, so a group may be only a fragment of its pathway.

1. 2-Hydroxybutane-1,2,4-tricarboxylate 2-oxoglutarate-lyase, EC 2.3.3.14, 4.1.3.21
   H2O + Acetyl-CoA + 2-Oxoglutarate -> CoA + H+ + Homocitrate  (cytosol)

2. N6-Acetyl-LL-2,6-diaminoheptanedioate amidohydrolase, EC 3.5.1.47
   H2O + N-acetyl-LL-2,6-diaminopimelate -> Acetate + LL-2,6-Diaminopimelate  (cytosol)

3. N-Succinyl-LL-2,6-diaminoheptanedioate amidohydrolase, EC 3.5.1.18
   H2O + N-Succinyl-L-2,6-diaminopimelate <-> Succinate + LL-2,6-Diaminopimelate  (cytosol)

4. LL-2,6-Diaminoheptanedioate 2-epimerase, EC 5.1.1.7
   LL-2,6-Diaminopimelate <-> meso-2,6-Diaminopimelate  (cytosol)

5. meso-2,6-Diaminoheptanedioate carboxy-lyase, EC 4.1.1.20
   H+ + meso-2,6-Diaminopimelate -> CO2 + L-Lysine  (cytosol)

6. UDP-N-acetylmuramoyl-L-alanyl-D-glutamate:meso-2,6-, EC 6.3.2.13
   ATP + meso-2,6-Diaminopimelate + UDP-N-acetylmuramoyl-L-alanyl-D-glutamate -> ADP + Phosphate + H+ + UDP-N-acetylmuramoyl-L-alanyl-D-gamma-glutamyl-meso-2-6-diaminopimelate  (cytosol)

7. UDP-N-acetylmuramoyl-L-alanyl-D-glutamyl-meso-2,6-, EC 6.3.2.10, 6.3.2.15
   ATP + Ala-Ala + UDP-N-acetylmuramoyl-L-alanyl-D-gamma-glutamyl-meso-2-6-diaminopimelate -> ADP + Phosphate + H+ + UDP-N-acetylmuramoyl-L-alanyl-D-glutamyl-6-carboxy-L-lysyl-D-alanyl- D-alanine  (cytosol)

8. LL-2,6-diaminoheptanedioate:2-oxoglutarate aminotransferase, EC 2.6.1.83
   2-Oxoglutarate + LL-2,6-Diaminopimelate -> H2O + L-Glutamate + H+ + tetrahydrodipicolinate  (cytosol)

9. Acetyl-L,L-diaminopimelate aminotransferase, EC 2.6.1.-
   2-Oxoglutarate + N-acetyl-LL-2,6-diaminopimelate <-> L-Glutamate + L-2-Acetamido-6-oxopimelate  (cytosol)

10. N-Succinyl-L-2,6-diaminoheptanedioate:2-ocoglytarate, EC 2.6.1.17
   2-Oxoglutarate + N-Succinyl-L-2,6-diaminopimelate <-> L-Glutamate + N-Succinyl-L-2-amino-6-oxopimelate  (cytosol)

11. Acetyl-CoA:L-2,3,4,5-tetrahydrodipicolinate N2-acetyltransferase, EC 2.3.1.89
   H2O + Acetyl-CoA + tetrahydrodipicolinate <-> CoA + L-2-Acetamido-6-oxopimelate  (cytosol)

12. 2,3,4,5-Tetrahydrodipicolinate:NAD+ oxidoreductase, EC 1.3.1.26
   NAD + tetrahydrodipicolinate <-> NADH + H+ + Dihydrodipicolinate  (cytosol)

13. 2,3,4,5-Tetrahydrodipicolinate:NADP+ oxidoreductase, EC 1.3.1.26
   NADP + tetrahydrodipicolinate <-> NADPH + H+ + Dihydrodipicolinate  (cytosol)